# Pathogenic Escherichia coli infection - Alexandromys fortis (reed vole)
KEGG pathway mfot05130
Organism: Alexandromys fortis (reed vole) (Eukaryotes > Animals > Mammals > Rodents)
Projected from a reference pathway through KEGG orthologs, so not all of it need apply to this organism.
Class: Human Diseases > Infectious disease: bacterial

Interactions and regulation (reference wiring, genes placed by orthology)
- Key: -> activation, -| inhibition, => induced expression, =| repressed expression, --- binding, -+- dissociation, ..> indirect effect, -/- lost interaction, ... state change.
- Src -> Fcgr2a/126496491 [FCGR2A]/126496539 [FCGR2A] (phosphorylation)
- Fcgr2a/126496491 [FCGR2A]/126496539 [FCGR2A] -> Rac1 (indirect effect)
- Rac1 -> the complex of Wasf1/Wasf2/Wasf3 + Abi1 + Nckap1/Nckap1l + Cyfip2/Cyfip1 + Brk1
- Cyth2 group (Cyth2, Cyth3, Cyth1, Cyth4) -> Arf6
- Arf6 -> Arf1/126487547 [ARF1_2]/126512719 [ARF1_2]
- Arf1/126487547 [ARF1_2]/126512719 [ARF1_2] -> the complex of Wasf1/Wasf2/Wasf3 + Abi1 + Nckap1/Nckap1l + Cyfip2/Cyfip1 + Brk1
- Arhgef1 -> Rhoa group (Rhoa, 126500660 [RHOA], 126508779 [RHOA], 126513781 [RHOA]); Cdc42
- Cdc42 -> Actg1/Actb/126505916 [ACTB_G1] (indirect effect)
- Rhoa group -> Actg1/Actb/126505916 [ACTB_G1] (indirect effect)
- Wasf1/Wasf2/Wasf3 -> Actr3b group (Actr3b, Actr3, Arpc5l, Arpc5, Arpc4, Arpc3, Arpc1b, Arpc1a, Arpc2, 126495976 [ACTR2], 126488562 [ARPC5], 126507986 [ARPC3], 126496113 [ARPC1A_B], 126503629 [ARPC1A_B])
- Actr3b group -> Actg1/Actb/126505916 [ACTB_G1]
- Myo1h group (Myo1h, Myo1e, Myo1d, Myo1c, Myo1f, Myo1g, Myo1b, Myo1a, Myo5a, Myo5c, Myo5b, Myo6, Myo10, Myh14, Myh11, Myh10, Myh9) --- Actg1/Actb/126505916 [ACTB_G1]
- Rac1 -> Wasf2
- Wasf2 -> Actr3b group
- F2 -> Lpar1 group (Lpar1, Lpar2, Lpar4, Lpar5, F2r)
- Lpar1 group -> Gna12/Gna13
- Gna12/Gna13 -> Arhgef1/Arhgef11/Arhgef12
- Arhgef1/Arhgef11/Arhgef12 -> Rhoa group
- Rhoa group -> Rock1/Rock2
- 1-Acyl-sn-glycerol 3-phosphate -> Lpar1 group
- Tubal3 group (Tubal3, Tuba8, 126491932 [TUBA], 126492507 [TUBA], 126493754 [TUBA], 126493755 [TUBA], 126493774 [TUBA], 126495022 [TUBA], 126505088 [TUBA], 126506235 [TUBA], 126514895 [TUBA], 126514896 [TUBA], 126515208 [TUBA]) -| Arhgef2
- Arhgef2 -> Rhoa group
- Ezr -> Rhoa group (indirect effect)
- Cdc42 -> Wasl
- Wasl -> Actr3b group
- Tubb4a group (Tubb4a, Tubb, Tubb1, Tubb4b, Tubb6, Tubb3, 126501844 [TUBB]) -| Arhgef2
- Il1b -> Il1r1
- Il1r1 -> the complex of Myd88/126496436 [MYD88] + Tirap
- Ptpn6/Ptpn11/126495739 [PTPN11] -| Traf6
- Traf6 -> the complex of Tab2/Tab3/126515732 [MAP3K7IP1] + Map3k7
- the complex of Tab2/Tab3/126515732 [MAP3K7IP1] + Map3k7 -> the complex of Ikbkb + Chuk + Ikbkg (phosphorylation)
- the complex of Tab2/Tab3/126515732 [MAP3K7IP1] + Map3k7 -> Mapk1/Mapk3; Mapk8/Mapk10/Mapk9; Mapk12 group (Mapk12, Mapk11, Mapk13, Mapk14) (indirect effect)
- the complex of Ikbkb + Chuk + Ikbkg phosphorylates Nfkbia/Nfkbib
- Nfkbia/Nfkbib -+- the complex of Rela + Nfkb1
- the complex of Rela + Nfkb1 => Tnf; Il1b; Il6
- Mapk8/Mapk10/Mapk9 -> Fos/Jun (phosphorylation)
- Fos/Jun => Tnf; Il1b; Il6
- Mapk1/Mapk3 -> Fos/Jun (phosphorylation)
- Mapk12 group -> Fos/Jun (phosphorylation)
- Nck1/Nck2 -> Wipf1/Wipf3/Wipf2
- Wipf1/Wipf3/Wipf2 -> Wasl
- Lipopolysaccharide -> Tlr4
- Tlr4 -> the complex of Myd88/126496436 [MYD88] + Tirap
- Tlr5 -> Myd88/126496436 [MYD88]
- Myd88/126496436 [MYD88] -> Irak1/Irak4
- Irak1/Irak4 -> Traf6
- Rps3 -> Rela
- Tnf -> Tnfrsf1a
- Tnfrsf1a -> Tradd; the complex of Fadd/126505976 [FADD] + Tradd
- Tradd -> Traf2
- Traf2 -> Ripk1
- Ripk1 -> the complex of Tab2/Tab3/126515732 [MAP3K7IP1] + Map3k7
- the complex of Fadd/126505976 [FADD] + Tradd -> Casp8
- Casp8 -> Casp3/126495899 [CASP3]; Casp7
- Gapdh group (Gapdh, 126488335 [GAPDH], 126489157 [GAPDH], 126489392 [GAPDH], 126491336 [GAPDH], 126493122 [GAPDH], 126493360 [GAPDH], 126493612 [GAPDH], 126496549 [GAPDH], 126497173 [GAPDH], 126497483 [GAPDH], 126497898 [GAPDH], 126498026 [GAPDH], 126499416 [GAPDH], 126500328 [GAPDH], 126502728 [GAPDH], 126503212 [GAPDH], 126504018 [GAPDH], 126505649 [GAPDH], 126506093 [GAPDH], 126506749 [GAPDH], 126511997 [GAPDH], 126513392 [GAPDH], 126514421 [GAPDH], 126514747 [GAPDH]) -> Traf2
- Faslg -> Fas
- Fas -> Fadd/126505976 [FADD]
- Fadd/126505976 [FADD] -> Casp8
- Tmbim6 -| Bak1; Bax
- Bax -> Cycs group (Cycs, 126487150 [CYC], 126493669 [CYC], 126497931 [CYC], 126498317 [CYC], 126498847 [CYC], 126513229 [CYC]) (indirect effect)
- Cycs group -> Casp9
- Casp9 -> Casp3/126495899 [CASP3]; Casp7
- Bak1 -> Cycs group (indirect effect)
- Abcf2 -| Casp9 (indirect effect)
- Naip -> Nlrp4
- Nlrp4 -> the complex of 126515933 [PYCARD] + 126491723 [CASP1]
- Nlrp3 -> the complex of 126515933 [PYCARD] + 126491723 [CASP1]
- 126491723 [CASP1] -> Il18; Il1b

Genes
- 126488335: glyceraldehyde-3-phosphate dehydrogenase-like [K00134; EC 1.2.1.12]
- 126489157: glyceraldehyde-3-phosphate dehydrogenase-like [K00134; EC 1.2.1.12]
- 126489392: glyceraldehyde-3-phosphate dehydrogenase-like [K00134; EC 1.2.1.12]
- 126491336: glyceraldehyde-3-phosphate dehydrogenase-like [K00134; EC 1.2.1.12]
- 126493122: glyceraldehyde-3-phosphate dehydrogenase-like [K00134; EC 1.2.1.12]
- 126493360: glyceraldehyde-3-phosphate dehydrogenase-like [K00134; EC 1.2.1.12]
- 126493612: glyceraldehyde-3-phosphate dehydrogenase-like [K00134; EC 1.2.1.12]
- 126496549: glyceraldehyde-3-phosphate dehydrogenase-like [K00134; EC 1.2.1.12]
- 126497173: glyceraldehyde-3-phosphate dehydrogenase-like [K00134; EC 1.2.1.12]
- 126497483: glyceraldehyde-3-phosphate dehydrogenase-like [K00134; EC 1.2.1.12]
- 126497898: glyceraldehyde-3-phosphate dehydrogenase-like [K00134; EC 1.2.1.12]
- 126498026: glyceraldehyde-3-phosphate dehydrogenase-like [K00134; EC 1.2.1.12]
- 126499416: glyceraldehyde-3-phosphate dehydrogenase-like [K00134; EC 1.2.1.12]
- 126500328: glyceraldehyde-3-phosphate dehydrogenase-like [K00134; EC 1.2.1.12]
- 126502728: glyceraldehyde-3-phosphate dehydrogenase-like [K00134; EC 1.2.1.12]
- 126503212: glyceraldehyde-3-phosphate dehydrogenase-like [K00134; EC 1.2.1.12]
- 126504018: glyceraldehyde-3-phosphate dehydrogenase-like [K00134; EC 1.2.1.12]
- 126505649: glyceraldehyde-3-phosphate dehydrogenase-like [K00134; EC 1.2.1.12]
- 126506093: glyceraldehyde-3-phosphate dehydrogenase-like [K00134; EC 1.2.1.12]
- 126506749: glyceraldehyde-3-phosphate dehydrogenase-like [K00134; EC 1.2.1.12]
- 126511997: glyceraldehyde-3-phosphate dehydrogenase-like [K00134; EC 1.2.1.12]
- 126513392: glyceraldehyde-3-phosphate dehydrogenase-like [K00134; EC 1.2.1.12]
- 126514421: glyceraldehyde-3-phosphate dehydrogenase-like [K00134; EC 1.2.1.12]
- 126514747: glyceraldehyde-3-phosphate dehydrogenase-like [K00134; EC 1.2.1.12]
- Gapdh (126514865): glyceraldehyde-3-phosphate dehydrogenase [K00134; EC 1.2.1.12]
- F2 (126489747): prothrombin [K01313; EC 3.4.21.5]
- 126491723: caspase-1-like isoform X1 [K01370; EC 3.4.22.36]
- Bax (126488161): apoptosis regulator BAX [K02159]
- 126495899: caspase-3-like isoform X1 [K02187; EC 3.4.22.56]
- Casp3 (126504830): caspase-3 isoform X1 [K02187; EC 3.4.22.56]
- Fadd (126498470): FAS-associated death domain protein [K02373]
- 126505976: FAS-associated death domain protein [K02373]
- Nfkb1 (126502367): nuclear factor NF-kappa-B p105 subunit [K02580]
- Nfkbib (126486793): NF-kappa-B inhibitor beta isoform X1 [K02581]
- Ripk1 (126501520): receptor-interacting serine/threonine-protein kinase 1 [K02861; EC 2.7.11.1]
- Rps3 (126508976): small subunit ribosomal protein S3e [K02985]
- Tnf (126494877): tumor necrosis factor [K03156]
- Tnfrsf1a (126514827): tumor necrosis factor receptor superfamily member 1A [K03158]
- Tradd (126502907): tumor necrosis factor receptor type 1-associated DEATH domain protein [K03171]
- Traf2 (126509272): TNF receptor-associated factor 2 [K03173; EC 2.3.2.27]
- Traf6 (126504640): TNF receptor-associated factor 6 [K03175; EC 2.3.2.27]
- F2r (126508543): coagulation factor II (thrombin) receptor [K03914]
- Lpar4 (126492509): lysophosphatidic acid receptor 4 [K04275]
- Lpar1 (126515928): lysophosphatidic acid receptor 1 [K04289]
- Lpar2 (126494363): lysophosphatidic acid receptor 2 [K04291]
- Gna12 (126514346): guanine nucleotide-binding protein subunit alpha-12 [K04346]
- Mapk1 (126489023): mitogen-activated protein kinase 1 [K04371; EC 2.7.11.24]
- Mapk3 (126515955): mitogen-activated protein kinase 3 [K04371; EC 2.7.11.24]
- Fos (126515189): protein c-Fos [K04379]
- Il1r1 (126496981): interleukin-1 receptor type 1 [K04386]
- Faslg (126511310): tumor necrosis factor ligand superfamily member 6 [K04389]
- Fas (126511231): tumor necrosis factor receptor superfamily member 6 [K04390]
- Rac1 (126489822): ras-related C3 botulinum toxin substrate 1 isoform X1 [K04392]
- Cdc42 (126508149): cell division control protein 42 homolog isoform X1 [K04393]
- Casp7 (126506297): caspase-7 [K04397; EC 3.4.22.60]
- Casp8 (126511842): caspase-8 isoform X1 [K04398; EC 3.4.22.61]
- Casp9 (126509557): caspase-9 [K04399; EC 3.4.22.62]
- 126515732: TAK1-binding protein 1 [K04403]
- Tab2 (126513299): TAK1-binding protein 2 [K04404]
- Pak1 (126508969): serine/threonine-protein kinase PAK 1 [K04409; EC 2.7.11.1]
- Pak2 (126512192): serine/threonine-protein kinase PAK 2 [K04410; EC 2.7.11.1]
- Map3k7 (126503643): mitogen-activated protein kinase kinase kinase 7 isoform X1 [K04427; EC 2.7.11.25]
- Mapk8 (126500615): mitogen-activated protein kinase 8 isoform X1 [K04440; EC 2.7.11.24]
- Mapk10 (126509741): mitogen-activated protein kinase 10 isoform X1 [K04440; EC 2.7.11.24]
- Mapk9 (126511413): mitogen-activated protein kinase 9 isoform X1 [K04440; EC 2.7.11.24]
- Mapk12 (126492719): mitogen-activated protein kinase 12 isoform X1 [K04441; EC 2.7.11.24]
- Mapk11 (126492755): mitogen-activated protein kinase 11 isoform X1 [K04441; EC 2.7.11.24]
- Mapk13 (126501977): mitogen-activated protein kinase 13 isoform X1 [K04441; EC 2.7.11.24]
- Mapk14 (126502008): mitogen-activated protein kinase 14 isoform X1 [K04441; EC 2.7.11.24]
- Jun (126497948): transcription factor Jun [K04448]
- Chuk (126504083): inhibitor of nuclear factor kappa-B kinase subunit alpha [K04467; EC 2.7.11.10]
- Rhoa (126499773): transforming protein RhoA [K04513]
- 126500660: transforming protein RhoA isoform X1 [K04513]
- 126508779: transforming protein RhoA-like [K04513]
- 126513781: transforming protein RhoA-like isoform X1 [K04513]
- Rock1 (126505647): rho-associated protein kinase 1 isoform X1 [K04514; EC 2.7.11.39]
- Il1b (126496850): interleukin-1 beta [K04519]
- Gna13 (126514965): guanine nucleotide-binding protein subunit alpha-13 [K04639]
- Tnfsf10 (126501403): tumor necrosis factor ligand superfamily member 10 [K04721]
- 126496436: myeloid differentiation primary response protein MyD88 [K04729]
- Myd88 (126501081): myeloid differentiation primary response protein MyD88 [K04729]
- Irak1 (126490221): interleukin-1 receptor-associated kinase 1 isoform X1 [K04730; EC 2.7.11.1]
- Irak4 (126492812): interleukin-1 receptor-associated kinase 4 isoform X1 [K04733; EC 2.7.11.1]
- Nfkbia (126499590): NF-kappa-B inhibitor alpha [K04734]
- Rela (126498562): transcription factor p65 isoform X1 [K04735]
- Tirap (126487329): toll-interleukin 1 receptor (TIR) domain-containing adaptor protein [K05403]
- Il6 (126491159): interleukin-6 [K05405]
- Il18 (126509990): interleukin-18 [K05482]
- Baiap2 (126500331): brain-specific angiogenesis inhibitor 1-associated protein 2 isoform X1 [K05627]
- Actg1 (126500538): actin, cytoplasmic 2 [K05692]
- 126505916: LOW QUALITY PROTEIN: actin-like [K05692]
- Actb (126514350): actin, cytoplasmic 1 [K05692]
- Ptpn6 (126514923): tyrosine-protein phosphatase non-receptor type 6 isoform X1 [K05697; EC 3.1.3.48]
- Tjp1 (126505895): tight junction protein ZO-1 isoform X1 [K05701]
- Fyn (126499043): tyrosine-protein kinase Fyn isoform X1 [K05703; EC 2.7.10.2]
- Src (126507045): proto-oncogene tyrosine-protein kinase Src [K05704; EC 2.7.10.2]
- Itgb1 (126488541): integrin beta-1 [K05719]
- Pak3 (126491493): serine/threonine-protein kinase PAK 3 isoform X1 [K05733; EC 2.7.11.1]
- Wasf2 (126506654): actin-binding protein WASF2 [K05748]
- Cyfip2 (126499462): cytoplasmic FMR1-interacting protein 2 isoform X1 [K05749]
- Cyfip1 (126500487): LOW QUALITY PROTEIN: cytoplasmic FMR1-interacting protein 1 [K05749]
- Nckap1 (126487055): nck-associated protein 1 [K05750]
- Nckap1l (126491210): nck-associated protein 1-like isoform X1 [K05750]
- Brk1 (126505483): protein BRICK1 [K05752]
- Wasf1 (126487635): actin-binding protein WASF1 isoform X1 [K05753]
- 126488562: actin-related protein 2/3 complex subunit 5-like [K05754]
- Arpc5l (126490149): actin-related protein 2/3 complex subunit 5-like protein [K05754]
- Arpc5 (126497376): actin-related protein 2/3 complex subunit 5 [K05754]
- Arpc4 (126505461): actin-related protein 2/3 complex subunit 4 isoform X1 [K05755]
- 126507986: actin-related protein 2/3 complex subunit 3-like [K05756]
- Arpc3 (126511635): actin-related protein 2/3 complex subunit 3 [K05756]
- Arpc1b (126489818): actin-related protein 2/3 complex subunit 1B isoform X1 [K05757]
- Arpc1a (126489828): actin-related protein 2/3 complex subunit 1A [K05757]
- 126496113: actin-related protein 2/3 complex subunit 1B-like [K05757]
- 126503629: actin-related protein 2/3 complex subunit 1B-like [K05757]
- Arpc2 (126492927): actin-related protein 2/3 complex subunit 2 isoform X1 [K05758]
- Wasf3 (126513514): actin-binding protein WASF3 isoform X1 [K06083]
- Cldn5 (126489037): claudin-5 [K06087]
- Cldn2 (126489653): claudin-2 [K06087]
- Cldn15 (126491914): claudin-15 [K06087]
- 126492137: claudin-34-like [K06087]
- 126492138: claudin-34-like [K06087]
- Cldn11 (126492710): claudin-11 [K06087]
- Cldn6 (126496870): claudin-6 [K06087]
- Cldn9 (126496884): claudin-9 [K06087]
- Cldn20 (126497653): claudin-20 [K06087]
- Cldn8 (126499482): claudin-8 [K06087]
- Cldn17 (126499483): claudin-17 [K06087]
- Cldn18 (126500042): claudin-18 isoform X1 [K06087]
- Cldn12 (126500145): claudin-12 [K06087]
- Cldn23 (126504456): claudin-23 [K06087]
- 126504751: claudin-22-like [K06087]
- 126504752: claudin-22 [K06087]
- Cldn10 (126506674): claudin-10 isoform X1 [K06087]
- Cldn25 (126509943): putative claudin-25 [K06087]
- Cldn1 (126512303): claudin-1 [K06087]
- Cldn16 (126512306): claudin-16 [K06087]
- Cldn19 (126513093): claudin-19 [K06087]
- Cldn14 (126513655): claudin-14 [K06087]
- Cldn7 (126513890): claudin-7 [K06087]
- 126516001: claudin-3 [K06087]
- Cldn4 (126516002): claudin-4 [K06087]
- Ocln (126512540): occludin [K06088]
- Cttn (126498381): src substrate cortactin isoform X1 [K06106]
- Hcls1 (126505680): hematopoietic lineage cell-specific protein isoform X1 [K06106]
- Abcf2 (126489420): ATP-binding cassette, subfamily F, member 2 [K06185]
- 126496491: low affinity immunoglobulin gamma Fc region receptor III-like [K06472]
- 126496539: low affinity immunoglobulin gamma Fc region receptor III-like [K06472]
- Fcgr2a (126511151): low affinity immunoglobulin gamma Fc region receptor II-a [K06472]
- Abl1 (126509448): tyrosine-protein kinase ABL1 isoform X1 [K06619; EC 2.7.10.2]
- Ikbkb (126504411): inhibitor of nuclear factor kappa-B kinase subunit beta [K07209; EC 2.7.11.10]
- Ikbkg (126490256): inhibitor of nuclear factor kappa-B kinase subunit gamma [K07210]
- 126495739: tyrosine-protein phosphatase non-receptor type 11-like [K07293; EC 3.1.3.48]
- Ptpn11 (126511661): tyrosine-protein phosphatase non-receptor type 11 [K07293; EC 3.1.3.48]
- Nck1 (126499918): cytoplasmic protein NCK1 isoform X1 [K07365]
- 126491932: tubulin alpha-1C chain-like [K07374]
- 126492507: tubulin alpha-1B chain-like [K07374]
- 126493754: tubulin alpha-1A chain [K07374]
- 126493755: tubulin alpha-1A chain [K07374]
- 126493774: tubulin alpha-1C chain [K07374]
- 126495022: tubulin alpha-1C chain-like [K07374]
- 126505088: tubulin alpha-1B chain [K07374]
- 126506235: tubulin alpha-1A chain-like [K07374]
- Tubal3 (126506799): tubulin alpha chain-like 3 [K07374]
- 126514895: tubulin alpha-3 chain [K07374]
- 126514896: tubulin alpha-3 chain [K07374]
- Tuba8 (126514897): tubulin alpha-8 chain isoform X1 [K07374]
- 126515208: tubulin alpha-3 chain [K07374]
- Tubb4a (126490388): tubulin beta-4A chain [K07375]
- Tubb (126494412): tubulin beta chain [K07375]
- 126501844: tubulin beta-2A chain isoform X1 [K07375]
- Tubb1 (126508018): tubulin beta-1 chain [K07375]
- Tubb4b (126509344): tubulin beta-4B chain [K07375]
- Tubb6 (126511047): tubulin beta-6 chain [K07375]
- Tubb3 (126515479): tubulin beta-3 chain [K07375]
- Arhgef12 (126487351): rho guanine nucleotide exchange factor 12 isoform X1 [K07532]
- Rab1a (126500744): ras-related protein Rab-1A [K07874]
- 126487547: ADP-ribosylation factor 2 [K07937]
- 126512719: ADP-ribosylation factor 3-like [K07937]
- Arf1 (126514591): ADP-ribosylation factor 1 [K07937]
- Arf6 (126508417): ADP-ribosylation factor 6 [K07941]
- Ezr (126497617): ezrin [K08007]
- Lpar5 (126514917): lysophosphatidic acid receptor 5 [K08390]
- 126487150: cytochrome c [K08738]
- 126493669: cytochrome c [K08738]
- 126497931: cytochrome c [K08738]
- 126498317: cytochrome c [K08738]
- 126498847: cytochrome c [K08738]
- Cycs (126509522): cytochrome c [K08738]
- 126513229: cytochrome c [K08738]
- Tlr4 (126507954): toll-like receptor 4 [K10160]
- Tlr5 (126502075): toll-like receptor 5 [K10168]
- Myh14 (126488090): myosin-14 isoform X1 [K10352]
- Myh11 (126490706): myosin-11 [K10352]
- Myh10 (126513884): myosin-10 [K10352]
- Myh9 (126515704): myosin-9 [K10352]
- Myo1h (126487985): unconventional myosin-Ih isoform X1 [K10356]
- Myo1e (126490588): unconventional myosin-Ie isoform X1 [K10356]
- Myo1d (126492315): unconventional myosin-Id [K10356]
- Myo1c (126492412): unconventional myosin-Ic isoform X1 [K10356]
- Myo1f (126494046): unconventional myosin-If [K10356]
- Myo1g (126500718): unconventional myosin-Ig isoform X1 [K10356]
- Myo1b (126511869): unconventional myosin-Ib isoform X1 [K10356]
- Myo1a (126514768): unconventional myosin-Ia [K10356]
- Myo5a (126490249): unconventional myosin-Va isoform X1 [K10357]
- Myo5c (126491342): unconventional myosin-Vc isoform X1 [K10357]
- Myo5b (126507313): unconventional myosin-Vb isoform X1 [K10357]
- Myo6 (126490987): unconventional myosin-VI isoform X1 [K10358]
- Nucleolin (126489077): nucleolin [K11294]
- Arhgef1 (126491420): rho guanine nucleotide exchange factor 1 isoform X1 [K12330]
- Arhgef11 (126486524): rho guanine nucleotide exchange factor 11 isoform X1 [K12331]
- Myo10 (126487571): unconventional myosin-X isoform X1 [K12559]
- Arhgef2 (126516129): rho guanine nucleotide exchange factor 2 isoform X1 [K12791]
- Tab3 (126492099): TAK1-binding protein 3 [K12793]
- 126515933: apoptosis-associated speck-like protein containing a CARD [K12799]
- Nlrp3 (126514596): NACHT, LRR and PYD domains-containing protein 3 isoform X1 [K12800]
- Naip (126512561): baculoviral IAP repeat-containing protein 1 [K12807]
- Sec24c (126491363): protein transport protein Sec24C [K14007]
- Sec24b (126496882): protein transport protein Sec24B isoform X1 [K14007]
- Sec24d (126506359): protein transport protein Sec24D isoform X1 [K14007]
- Sec24a (126510898): protein transport protein Sec24A isoform X1 [K14007]
- Bak1 (126499837): Bcl-2 homologous antagonist/killer [K14021]
- 126495976: actin-related protein 2-like [K17260]
- Rock2 (126501334): rho-associated protein kinase 2 isoform X1 [K17388; EC 2.7.11.39]
- Cyth2 (126488148): cytohesin-2 [K18441]
- Cyth3 (126489817): cytohesin-3 isoform X1 [K18441]
- Cyth1 (126500427): cytohesin-1 isoform X1 [K18441]
- Cyth4 (126515805): cytohesin-4 isoform X1 [K18441]
- Actr3b (126489447): actin-related protein 3B isoform X1 [K18584]
- Actr3 (126513210): actin-related protein 3 [K18584]
- Wipf1 (126488937): WAS\/WASL-interacting protein family member 1 [K19475]
- Wipf3 (126509562): WAS\/WASL-interacting protein family member 3 isoform X1 [K19475]
- Wipf2 (126510187): WAS\/WASL-interacting protein family member 2 [K19475]
- Nck2 (126512633): cytoplasmic protein NCK2 [K19862]
- Baiap2l1 (126489848): brain-specific angiogenesis inhibitor 1-associated protein 2-like protein 1 [K20127]
- Tmed10 (126515163): transmembrane emp24 domain-containing protein 10 isoform X1 [K20352]
- Tmbim6 (126488750): Bax inhibitor 1 [K21889]
- Nlrp4 (126491681): NACHT, LRR and PYD domains-containing protein 4 [K22265]
- Wasl (126503931): actin nucleation-promoting factor WASL [K23612]
- Abi1 (126507827): abl interactor 1 [K23649]
